Ergosterol biosynthesis in Aureobasidium pullulans EXF-150

Class: Steroid metabolism. Proteins placed by automatic annotation (unreviewed entries).

Other members. Genes: M438DRAFT_286954 (A0A074XVC5)
